Translation factors in Salinigranum rubrum GX10

Genome GCF_002906575.1 (Euryarchaeota); 13 of 21 orthologous groups present.

- SUI1, Translation initiation factor 1 (eIF-1/SUI1) (COG0023): C2R22_RS09150 (WP_103425482.1, 99 aa), C2R22_RS18085 (WP_103427006.1, 97 aa)
- Efp, Translation elongation factor P (EF-P)/translation initiation factor 5A (eIF-5A) (COG0231): C2R22_RS16845 (WP_103426794.1, 126 aa)
- InfA, Translation initiation factor IF-1 (COG0361): C2R22_RS16970 (WP_103426815.1, 94 aa), C2R22_RS19560 (WP_103427254.1, 96 aa)
- FusA, Translation elongation factor EF-G, a GTPase (COG0480): C2R22_RS02040 (WP_103424108.1, 728 aa)
- InfB, Translation initiation factor IF-2, a GTPase (COG0532): C2R22_RS20495 (WP_103427769.1, 598 aa)
- SUI2, Translation initiation factor 2, alpha subunit (eIF-2alpha) (COG1093): C2R22_RS04195 (WP_103424647.1, 266 aa)
- GCD2, Translation initiation factor 2B subunit, eIF-2B alpha/beta/delta family (COG1184): C2R22_RS06175 (WP_103427586.1, 317 aa), C2R22_RS12125 (WP_103425984.1, 280 aa)
- eRF1, Peptide chain release factor 1 (eRF1) (COG1503): C2R22_RS01320 (WP_103423970.1, 413 aa), C2R22_RS16745 (WP_103426776.1, 368 aa)
- GCD7, Translation initiation factor 2, beta subunit (eIF-2beta)/eIF-5 N-terminal domain (COG1601): C2R22_RS10415 (WP_103425698.1, 135 aa), C2R22_RS16985 (WP_103426818.1, 204 aa)
- TIF6, Translation initiation factor 6 (eIF-6) (COG1976): C2R22_RS19785 (WP_103427293.1, 221 aa)
- EFB1, Translation elongation factor EF-1beta (COG2092): C2R22_RS12455 (WP_103426040.1, 88 aa)
- TEF1, Translation elongation factor EF-1alpha (GTPase) (COG5256): C2R22_RS01500 (WP_103424003.1, 421 aa), C2R22_RS02010 (WP_103424099.1, 421 aa)
- GCD11, Translation initiation factor 2, gamma subunit (eIF-2gamma, GTPase) (COG5257): C2R22_RS17470 (WP_103427734.1, 409 aa)
Not found in this genome: TufA (COG0050), Pth (COG0193), PrfA (COG0216), Tsf (COG0264), InfC (COG0290), PrfB (COG1186), SelB (COG3276), PrfC (COG4108)
